# Homocystinuria-Megaloblastic Anemia Due to Defect in Cobalamin Metabolism, cblG Complementation Type (SMP0125684)

Organism: Homo sapiens
Category: Metabolite Pathway / Disease

## Description
Homocystinuria-megaloblastic anemia due to defect in cobalamin metabolism, cblG complementation type, also known as methionine synthase deficiency or methylcobalamin deficiency, cblG type, is a rare inborn error of metabolism (IEM) and autosomal recessive disorder of the methionine metabolim pathway. It is caused by a mutation in the MTR gene which encodes the enzyme methionine synthase. This enzyme is responsible for forming L-methionine and tetrahydrofolic acid from homocysteine and 5-methyltetrahydrofolic acid. When the enzyme is mutated, this leads to lower amounts of L-methionine in the cell, as well as increased levels of homocysteine. Methionine synthase deficiency is characterized by an increase in homocysteine levels in the body and excreted in the urine, as well as decreased levels of methionine in the blood. Symptoms include megaloblastic anemia, and can also include developmental delays, seisures and kidney failure. Treatment with vitamin B12, as well as folates and betaine is effective. It is estimated that methionine synthase deficiency affects less than 1 in 1,000,000 individuals.

## Reactions among these elements
1. Choline => Betaine; enzyme: Choline dehydrogenase, mitochondrial (CHDH)
2. L-Homoserine + L-Serine => L-Cystathionine + Water; enzyme: Cystathionine beta-synthase (CBS)
3. L-Cystathionine + Water => L-Cysteine + 2-Ketobutyric acid + Ammonia; enzyme: Cystathionine gamma-lyase (CTH)
4. L-Cystathionine + Water => L-Cysteine + 2-Ketobutyric acid; enzyme: Cystathionine gamma-lyase (CTH)
5. L-Cystathionine => Homocysteine; enzyme: Betaine--homocysteine S-methyltransferase 1 (BHMT)
6. Homocysteine + 5-Methyltetrahydrofolic acid => L-Methionine + Tetrahydrofolic acid; enzyme: Methionine synthase (MTR), methionine synthase
7. L-Methionine + Water + Oxygen => 2-Oxo-4-methylthiobutanoic acid + Ammonia + Hydrogen peroxide; enzyme: L-amino-acid oxidase (IL4I1)
8. L-Methionine + Adenosine triphosphate + tRNA(Met) => L-Methionyl-tRNA(Met) + Adenosine monophosphate + Pyrophosphate; enzyme: Methionine--tRNA ligase, cytoplasmic (MARS1)
9. 10-Formyltetrahydrofolate + L-Methionyl-tRNA(Met) => Tetrahydrofolic acid + N-formylmethionyl-tRNA(fMet); enzyme: Methionyl-tRNA formyltransferase, mitochondrial (MTFMT)
10. Tetrahydrofolic acid + L-Serine => 5,10-Methylene-THF + Glycine + Water; enzyme: Serine hydroxymethyltransferase, cytosolic (SHMT1)
11. Adenosine triphosphate + L-Methionine + Water => S-Adenosylmethionine + Phosphate + Pyrophosphate; enzyme: S-adenosylmethionine synthase (MAT2A, MAT2B)
12. L-Methionine + oxidized thioredoxin  => Methionine sulfoxide + reduced thioredoxin; enzyme: Methionine-R-sulfoxide reductase B3 (MSRB3), Methionine-R-sulfoxide reductase B2, mitochondrial (MSRB2)
13. Betaine + Homocysteine => Dimethylglycine + L-Methionine; enzyme: Betaine--homocysteine S-methyltransferase 1 (BHMT)
14. Homocysteine + L-Serine => Water + L-Cystathionine; enzyme: Cystathionine beta-synthase (CBS), cystathionine beta-synthase
15. Choline + Acceptor => Betaine + Reduced acceptor; enzyme: Choline dehydrogenase, mitochondrial (CHDH)
16. S-Adenosylhomocysteine + Water => Homocysteine + Adenosine; enzyme: Adenosylhomocysteinase (AHCY)
17. Sarcosine + S-Adenosylhomocysteine <=> S-Adenosylmethionine + Glycine; enzyme: Glycine N-methyltransferase (GNMT)
18. S-Adenosylmethionine + Hydrogen Ion => S-Adenosylmethioninamine + Carbon dioxide; enzyme: S-adenosylmethionine decarboxylase proenzyme (AMD1)
19. S-Adenosylmethioninamine + Putrescine => 5'-Methylthioadenosine + Spermidine; enzyme: Spermidine synthase (SRM), spermidine synthase
20. 5'-Methylthioadenosine + Phosphate => 5-Methylthioribose 1-phosphate + L-Methionine; enzyme: S-methyl-5'-thioadenosine phosphorylase (MTAP)

## Proteins
Serine hydroxymethyltransferase, cytosolic (SHMT1, P34896); Methylenetetrahydrofolate reductase (MTHFR, P42898); Methionine synthase (MTR, Q99707); Cystathionine gamma-lyase (CTH, P32929); Cystathionine beta-synthase (CBS, P35520); Betaine--homocysteine S-methyltransferase 1 (BHMT, Q93088); S-adenosylmethionine decarboxylase proenzyme (AMD1, P17707); Spermidine synthase (SRM, P19623); S-methyl-5'-thioadenosine phosphorylase (MTAP, Q13126); Adenosylhomocysteinase (AHCY, P23526); L-amino-acid oxidase (IL4I1, Q96RQ9); Methionine--tRNA ligase, cytoplasmic (MARS1, P56192); Methionyl-tRNA formyltransferase, mitochondrial (MTFMT, Q96DP5); Choline dehydrogenase, mitochondrial (CHDH, Q8NE62); Methionine-R-sulfoxide reductase B3 (MSRB3, Q8IXL7); Methionine-R-sulfoxide reductase B2, mitochondrial (MSRB2, Q9Y3D2); Glycine N-methyltransferase (GNMT, Q14749); S-adenosylmethionine synthase

## Genes in the diagram
MAT2A, MAT2B

## Compounds and other labels in the diagram
10-Formyltetrahydrofolate; 2-Ketobutyric acid; 2-Oxo-4-methylthiobutanoic acid; 5'-Methylthioadenosine; 5,10-Methylene-THF; 5-Methyltetrahydrofolic acid; 5-Methylthioribose 1-phosphate; Acceptor; Adenosine; Adenosine monophosphate; Adenosine triphosphate; Ammonia; Carbon dioxide; Choline; Dimethylglycine; FAD; Glycine; Homocysteine; Hydrogen peroxide; L-Cystathionine; L-Cysteine; L-Homoserine; L-Methionine; L-methionyl-tRNA(Met); L-Serine; Magnesium; Methionine sulfoxide; N-formylmethionyl-tRNA(fMet); NAD; oxidized thioredoxin ; Oxygen; Phosphate; Potassium; Putrescine; Pyridoxal 5'-phosphate; Pyrophosphate; Reduced acceptor; reduced thioredoxin; S-Adenosylhomocysteine; S-Adenosylmethioninamine; S-Adenosylmethionine; Sarcosine; Spermidine; Tetrahydrofolic acid;  tRNA(Met); Water; Zinc (II) ion

## References
PMID 2688421, PMID 5300832, PMID 8505317, PMID 9056951, PMID 14702039, PMID 9680386, PMID 8826441, PMID 8940272, PMID 8968737, PMID 8968735, PMID 9013615, PMID 12574942, PMID 1339280, PMID 9790750